Type VII secretion system in Methanococcus maripaludis S2

Genome GCF_000011585.1 (Euryarchaeota); 1 of 11 orthologous groups present.

- EccA, AAA family ATPase, includes type VII secretion system ATPase EccA (COG1223): MMP_RS00150 (WP_011169968.1, 371 aa)
Not found in this genome: EccB (COG6049), EccC (COG6062), EccE (COG6050), EspE (COG6052), EspF (COG6053), EspG (COG6054), EspH (COG6055), EspJ (COG6056), EspK (COG6057), EssA (COG6051)
